One subsystem of Gut microbiome atlas model msp_0233, a genome-scale metabolic model of unclassified Lachnoclostridium (metagenomic species pangenome msp_0233): 165 reactions.
The model file names no subsystems; reactions are grouped by the subsystem or pathway that their identifiers have in BiGG, VMH, KEGG or MetaCyc, so a group may be only a fragment of its pathway.

- 0.5 O2 [cytosol] + 4 H+ [cytosol] + 2 Cytochrome c2+ [cytosol] => H2O [cytosol] + 2 Cytochrome c3+ [cytosol] + 2 H+ [extracellularC]. cytochrome-c oxidase (2 protons translocated) (EC 1.9.3.1), no gene assigned.
- Cl- [boundary] <=> Cl- [cytosol]. t_Cl, no gene assigned.
- Sulfate [boundary] <=> Sulfate [cytosol]. t_Sulfate, no gene assigned.
- Cu2+ [boundary] <=> Cu2+ [cytosol]. t_Cu2+, no gene assigned.
- Mg [boundary] <=> Mg [cytosol]. t_Mg, no gene assigned.
- Ca2+ [boundary] <=> Ca2+ [cytosol]. t_Ca2+, no gene assigned.
- NH3 [boundary] <=> NH3 [cytosol]. t_NH3, no gene assigned.
- H2O [boundary] <=> H2O [cytosol]. t_H2O, no gene assigned.
- Biomass [boundary] <=> Biomass [cytosol]. t_Biomass, no gene assigned.
- Butyrate [boundary] <=> Butyrate [cytosol]. t_Butyrate, no gene assigned.
- D-Lactate [boundary] <=> D-Lactate [cytosol]. t_D-Lactate, no gene assigned.
- Ethanol [boundary] <=> Ethanol [cytosol]. t_Ethanol, no gene assigned.
- Formate [boundary] <=> Formate [cytosol]. t_Formate, no gene assigned.
- H2 [boundary] <=> H2 [cytosol]. t_H2, no gene assigned.
- L-Lactate [boundary] <=> L-Lactate [cytosol]. t_L-Lactate, no gene assigned.
- Nitrite [boundary] <=> Nitrite [cytosol]. t_Nitrite, no gene assigned.
- Phosphate [boundary] <=> Phosphate [cytosol]. t_Phosphate, no gene assigned.
- Propionate [boundary] <=> Propionate [cytosol]. t_Propionate, no gene assigned.
- O2 [boundary] <=> O2 [cytosol]. t_O2, no gene assigned.
- D-Glucose [boundary] <=> D-Glucose [cytosol]. t_D-Glucose, no gene assigned.
- CO2 [boundary] <=> CO2 [cytosol]. t_CO2, no gene assigned.
- Acetate [boundary] <=> Acetate [cytosol]. t_Acetate, no gene assigned.
- Succinate [boundary] <=> Succinate [cytosol]. t_Succinate, no gene assigned.
- H2S [boundary] <=> H2S [cytosol]. t_H2S, no gene assigned.
- Fe2+ [boundary] <=> Fe2+ [cytosol]. t_Fe2, no gene assigned.
- fe3 [boundary] <=> fe3 [cytosol]. t_fe3, no gene assigned.
- Acetaldehyde [boundary] <=> Acetaldehyde [cytosol]. t_Acetaldehyde, no gene assigned.
- Adenosine [boundary] <=> Adenosine [cytosol]. t_Adenosine, no gene assigned.
- Allantoin [boundary] <=> Allantoin [cytosol]. t_Allantoin, no gene assigned.
- AMP [boundary] <=> AMP [cytosol]. t_AMP, no gene assigned.
- Amylotriose [boundary] <=> Amylotriose [cytosol]. t_Amylotriose, no gene assigned.
- BIOT [boundary] <=> BIOT [cytosol]. t_BIOT, no gene assigned.
- Choline [boundary] <=> Choline [cytosol]. t_Choline, no gene assigned.
- Cytidine [boundary] <=> Cytidine [cytosol]. t_Cytidine, no gene assigned.
- Cytosine [boundary] <=> Cytosine [cytosol]. t_Cytosine, no gene assigned.
- D-Alanine [boundary] <=> D-Alanine [cytosol]. t_DAlanine, no gene assigned.
- Deoxyadenosine [boundary] <=> Deoxyadenosine [cytosol]. t_Deoxyadenosine, no gene assigned.
- Deoxycytidine [boundary] <=> Deoxycytidine [cytosol]. t_Deoxycytidine, no gene assigned.
- Deoxyguanosine [boundary] <=> Deoxyguanosine [cytosol]. t_Deoxyguanosine, no gene assigned.
- Deoxyinosine [boundary] <=> Deoxyinosine [cytosol]. t_Deoxyinosine, no gene assigned.
- Deoxyuridine [boundary] <=> Deoxyuridine [cytosol]. t_Deoxyuridine, no gene assigned.
- D-Ribose [boundary] <=> D-Ribose [cytosol]. t_DRibose, no gene assigned.
- D-Serine [boundary] <=> D-Serine [cytosol]. t_DSerine, no gene assigned.
- GLUM [boundary] <=> GLUM [cytosol]. t_GLUM, no gene assigned.
- Glycerol [boundary] <=> Glycerol [cytosol]. t_Glycerol, no gene assigned.
- GSH [boundary] <=> GSH [cytosol]. t_GSH, no gene assigned.
- Guanine [boundary] <=> Guanine [cytosol]. t_Guanine, no gene assigned.
- H2S2O3 [boundary] <=> H2S2O3 [cytosol]. t_H2S2O3, no gene assigned.
- Heme [boundary] <=> Heme [cytosol]. t_Heme, no gene assigned.
- Homocysteine [boundary] <=> Homocysteine [cytosol]. t_Homocysteine, no gene assigned.
- HYXN [boundary] <=> HYXN [cytosol]. t_HYXN, no gene assigned.
- Inosine [boundary] <=> Inosine [cytosol]. t_Inosine, no gene assigned.
- LACT [boundary] <=> LACT [cytosol]. t_LACT, no gene assigned.
- L-Alanine [boundary] <=> L-Alanine [cytosol]. t_LAlanine, no gene assigned.
- L-Arabinose [boundary] <=> L-Arabinose [cytosol]. t_LArabinose, no gene assigned.
- L-Arginine [boundary] <=> L-Arginine [cytosol]. t_LArginine, no gene assigned.
- L-Asparagine [boundary] <=> L-Asparagine [cytosol]. t_LAsparagine, no gene assigned.
- L-Aspartate [boundary] <=> L-Aspartate [cytosol]. t_LAspartate, no gene assigned.
- L-Cysteine [boundary] <=> L-Cysteine [cytosol]. t_LCysteine, no gene assigned.
- L-Glutamate [boundary] <=> L-Glutamate [cytosol]. t_LGlutamate, no gene assigned.
- L-Glutamine [boundary] <=> L-Glutamine [cytosol]. t_LGlutamine, no gene assigned.
- L-Histidine [boundary] <=> L-Histidine [cytosol]. t_LHistidine, no gene assigned.
- L-Inositol [boundary] <=> L-Inositol [cytosol]. t_LInositol, no gene assigned.
- L-Isoleucine [boundary] <=> L-Isoleucine [cytosol]. t_LIsoleucine, no gene assigned.
- L-Leucine [boundary] <=> L-Leucine [cytosol]. t_LLeucine, no gene assigned.
- L-Lysine [boundary] <=> L-Lysine [cytosol]. t_LLysine, no gene assigned.
- L-Methionine [boundary] <=> L-Methionine [cytosol]. t_LMethionine, no gene assigned.
- L-Phenylalanine [boundary] <=> L-Phenylalanine [cytosol]. t_LPhenylalanine, no gene assigned.
- L-Threonine [boundary] <=> L-Threonine [cytosol]. t_LThreonine, no gene assigned.
- L-Tryptophan [boundary] <=> L-Tryptophan [cytosol]. t_LTryptophan, no gene assigned.
- L-Tyrosine [boundary] <=> L-Tyrosine [cytosol]. t_LTyrosine, no gene assigned.
- L-Valine [boundary] <=> L-Valine [cytosol]. t_LValine, no gene assigned.
- Maltose [boundary] <=> Maltose [cytosol]. t_Maltose, no gene assigned.
- Niacin [boundary] <=> Niacin [cytosol]. t_Niacin, no gene assigned.
- Ornithine [boundary] <=> Ornithine [cytosol]. t_Ornithine, no gene assigned.
- PPi [boundary] <=> PPi [cytosol]. t_PPi, no gene assigned.
- Pyridoxol [boundary] <=> Pyridoxol [cytosol]. t_Pyridoxol, no gene assigned.
- XAN [boundary] <=> XAN [cytosol]. t_XAN, no gene assigned.
- (R)-3-Hydroxybutanoate [boundary] <=> (R)-3-Hydroxybutanoate [cytosol]. t_(R)3Hydroxybutanoate, no gene assigned.
- 5'-Deoxyadenosine [boundary] <=> 5'-Deoxyadenosine [cytosol]. t_5Deoxyadenosine, no gene assigned.
- Acetoacetate [boundary] <=> Acetoacetate [cytosol]. t_Acetoacetate, no gene assigned.
- Calomide [boundary] <=> Calomide [cytosol]. t_Calomide, no gene assigned.
- Carnosine [boundary] <=> Carnosine [cytosol]. t_Carnosine, no gene assigned.
- Cbl [boundary] <=> Cbl [cytosol]. t_Cbl, no gene assigned.
- Citrate [boundary] <=> Citrate [cytosol]. t_Citrate, no gene assigned.
- Cys-Gly [boundary] <=> Cys-Gly [cytosol]. t_CysGly, no gene assigned.
- Dulcose [boundary] <=> Dulcose [cytosol]. t_Dulcose, no gene assigned.
- Glycine [boundary] <=> Glycine [cytosol]. t_Glycine, no gene assigned.
- Glycolaldehyde [boundary] <=> Glycolaldehyde [cytosol]. t_Glycolaldehyde, no gene assigned.
- L-Proline [boundary] <=> L-Proline [cytosol]. t_LProline, no gene assigned.
- Maltohexaose [boundary] <=> Maltohexaose [cytosol]. t_Maltohexaose, no gene assigned.
- Methanol [boundary] <=> Methanol [cytosol]. t_Methanol, no gene assigned.
- N-Acetyl-D-glucosamine [boundary] <=> N-Acetyl-D-glucosamine [cytosol]. t_NAcetylDglucosamine, no gene assigned.
- PM [boundary] <=> PM [cytosol]. t_PM, no gene assigned.
- Putrescine [boundary] <=> Putrescine [cytosol]. t_Putrescine, no gene assigned.
- Pyridoxal [boundary] <=> Pyridoxal [cytosol]. t_Pyridoxal, no gene assigned.
- Riboflavin [boundary] <=> Riboflavin [cytosol]. t_Riboflavin, no gene assigned.
- Salicin [boundary] <=> Salicin [cytosol]. t_Salicin, no gene assigned.
- Sorbitol [boundary] <=> Sorbitol [cytosol]. t_Sorbitol, no gene assigned.
- Spermidine [boundary] <=> Spermidine [cytosol]. t_Spermidine, no gene assigned.
- Sucrose [boundary] <=> Sucrose [cytosol]. t_Sucrose, no gene assigned.
- Taurine [boundary] <=> Taurine [cytosol]. t_Taurine, no gene assigned.
- Thiamin [boundary] <=> Thiamin [cytosol]. t_Thiamin, no gene assigned.
- Thyminose [boundary] <=> Thyminose [cytosol]. t_Thyminose, no gene assigned.
- TRHL [boundary] <=> TRHL [cytosol]. t_TRHL, no gene assigned.
- Tryptamine [boundary] <=> Tryptamine [cytosol]. t_Tryptamine, no gene assigned.
- Tyramine [boundary] <=> Tyramine [cytosol]. t_Tyramine, no gene assigned.
- Uracil [boundary] <=> Uracil [cytosol]. t_Uracil, no gene assigned.
- Uridine [boundary] <=> Uridine [cytosol]. t_Uridine, no gene assigned.
- Ursin [boundary] <=> Ursin [cytosol]. t_Ursin, no gene assigned.
- Mn2+ [boundary] <=> Mn2+ [cytosol]. t_Mn2+, no gene assigned.
- Formaldehyde [boundary] <=> Formaldehyde [cytosol]. t_Formaldehyde, no gene assigned.
- Fumarate [boundary] <=> Fumarate [cytosol]. t_Fumarate, no gene assigned.
- Oxidized glutathione [boundary] <=> Oxidized glutathione [cytosol]. t_Oxidized glutathione, no gene assigned.
- Adenine [boundary] <=> Adenine [cytosol]. t_Adenine, no gene assigned.
- Nicotinamide [boundary] <=> Nicotinamide [cytosol]. t_Nicotinamide, no gene assigned.
- Co2+ [boundary] <=> Co2+ [cytosol]. t_Co2+, no gene assigned.
- D-Glutamate [boundary] <=> D-Glutamate [cytosol]. t_D-Glutamate, no gene assigned.
- Chorismate [boundary] <=> Chorismate [cytosol]. t_Chorismate, no gene assigned.
- Folate [boundary] <=> Folate [cytosol]. t_Folate, no gene assigned.
- N-Acetyl-D-mannosamine [boundary] <=> N-Acetyl-D-mannosamine [cytosol]. t_N-Acetyl-D-mannosamine, no gene assigned.
- Siroheme [boundary] <=> Siroheme [cytosol]. t_Siroheme, no gene assigned.
- Menaquinone 7 [boundary] <=> Menaquinone 7 [cytosol]. t_Menaquinone 7, no gene assigned.
- NADH [cytosol] + 5 H+ [cytosol] + Menaquinone 7 [cytosol] => NAD [cytosol] + mql7 [cytosol] + 4 H+ [extracellularC]. NADH dehydrogenase (menaquinone-7 & 4 protons) (EC 1.6.5.3), no gene assigned.
- NADH [cytosol] + 3 H+ [cytosol] + Menaquinone 7 [cytosol] => NAD [cytosol] + mql7 [cytosol] + 2 H+ [extracellularC]. NADH dehydrogenase (Menaquinone 7 & 2 protons), no gene assigned.
- 2-Demethylmenaquinone 8 [boundary] <=> 2-Demethylmenaquinone 8 [cytosol]. t_2-Demethylmenaquinone 8, no gene assigned.
- NADH [cytosol] + 2-Demethylmenaquinone 8 [cytosol] + H+ [extracellularC] => NAD [cytosol] + 2-Demethylmenaquinol 8 [cytosol]. NADH dehydrogenase (demethylmenaquinone-8 & 3 protons) (periplasm) (EC 1.6.5.3), no gene assigned.
- NADH [cytosol] + 3.8 H+ [cytosol] + 2-Demethylmenaquinone 8 [cytosol] => NAD [cytosol] + 2-Demethylmenaquinol 8 [cytosol] + 2.8 H+ [extracellularC]. NADH dehydrogenase (demethylmenaquinone-8 & 2.8 protons) (EC 1.6.5.3), no gene assigned.
- Menaquinone 8 [boundary] <=> Menaquinone 8 [cytosol]. t_Menaquinone 8, no gene assigned.
- NADH [cytosol] + 4 H+ [cytosol] + Menaquinone 8 [cytosol] => NAD [cytosol] + Menaquinol 8 [cytosol] + 3 H+ [extracellularC]. NADH dehydrogenase (menaquinone-8 & 3 protons) (periplasm) (EC 1.6.5.3), no gene assigned.
- NADH [cytosol] + 3 H+ [cytosol] + Menaquinone 8 [cytosol] => NAD [cytosol] + Menaquinol 8 [cytosol] + 2 H+ [extracellularC]. NADH dehydrogenase (menaquinone-8 & 2 protons) (EC 1.6.5.3), no gene assigned.
- Ubiquinone-8 [boundary] <=> Ubiquinone-8 [cytosol]. t_Ubiquinone-8, no gene assigned.
- 2-Oxobutyrate [boundary] <=> 2-Oxobutyrate [cytosol]. t_2-Oxobutyrate, no gene assigned.
- 3MOP [boundary] <=> 3MOP [cytosol]. t_3MOP, no gene assigned.
- Neu5Ac [boundary] <=> Neu5Ac [cytosol]. t_Neu5Ac, no gene assigned.
- Glycerol-3-phosphate [boundary] <=> Glycerol-3-phosphate [cytosol]. t_Glycerol-3-phosphate, no gene assigned.
- H+ [boundary] <=> H+ [cytosol]. t_H+, no gene assigned.
- Nicotinamide ribonucleotide [boundary] <=> Nicotinamide ribonucleotide [cytosol]. t_Nicotinamide ribonucleotide, no gene assigned.
- PAN [boundary] <=> PAN [cytosol]. t_PAN, no gene assigned.
- Pyridoxal phosphate [boundary] <=> Pyridoxal phosphate [cytosol]. t_Pyridoxal phosphate, no gene assigned.
- Zn2+ [boundary] <=> Zn2+ [cytosol]. t_Zn2+, no gene assigned.
- 1,2-Diacyl-sn-glycerol dioctadecanoyl [boundary] <=> 1,2-Diacyl-sn-glycerol dioctadecanoyl [cytosol]. t_1,2-Diacyl-sn-glycerol dioctadecanoyl, no gene assigned.
- meso-2,6-Diaminopimelate [boundary] <=> meso-2,6-Diaminopimelate [cytosol]. t_meso-2,6-Diaminopimelate, no gene assigned.
- L-Serine [boundary] <=> L-Serine [cytosol]. t_L-Serine, no gene assigned.
- D-Fructose [boundary] <=> D-Fructose [cytosol]. t_D-Fructose, no gene assigned.
- D-Mannose [boundary] <=> D-Mannose [cytosol]. t_D-Mannose, no gene assigned.
- Cholesterol [boundary] <=> Cholesterol [cytosol]. t_Cholesterol, no gene assigned.
- D-Mannitol [boundary] <=> D-Mannitol [cytosol]. t_D-Mannitol, no gene assigned.
- L-Rhamnose [boundary] <=> L-Rhamnose [cytosol]. t_L-Rhamnose, no gene assigned.
- beta D-Galactose [boundary] <=> beta D-Galactose [cytosol]. t_beta D-Galactose, no gene assigned.
- L-Fucose [boundary] <=> L-Fucose [cytosol]. t_L-Fucose, no gene assigned.
- Arabinan [boundary] <=> Arabinan [cytosol]. t_Arabinan, no gene assigned.
- Starch [boundary] <=> Starch [cytosol]. t_Starch, no gene assigned.
- octanoate [boundary] <=> octanoate [cytosol]. t_octanoate, no gene assigned.
- Melibiose [boundary] <=> Melibiose [cytosol]. t_Melibiose, no gene assigned.
- Amylose [boundary] <=> Amylose [cytosol]. t_Amylose, no gene assigned.
- Melitose [boundary] <=> Melitose [cytosol]. t_Raffinose_Melitose, no gene assigned.
- Isovaleric acid [boundary] <=> Isovaleric acid [cytosol]. t_Isovaleric_acid, no gene assigned.
- H2O2 [boundary] <=> H2O2 [cytosol]. t_H2O2, no gene assigned.
- NADH [cytosol] + 4 H+ [cytosol] + Ubiquinone-8 [cytosol] => NAD [cytosol] + Ubiquinol-8 [cytosol] + 3 H+ [extracellularC]. NADH dehydrogenase (ubiquinone-8 & 3 protons) (periplasm) (EC 1.6.5.3), no gene assigned.
- QH2 [cytosol] => Q [cytosol] + 2 H+ [extracellularC]. NADH:ubiquinone oxidoreductase (EC 1.6.5.3, 1.6.99.3), no gene assigned.
- NADH [cytosol] + 5 H+ [cytosol] + Ubiquinone-8 [cytosol] => NAD [cytosol] + Ubiquinol-8 [cytosol] + 4 H+ [extracellularC]. NADH dehydrogenase (ubiquinone-8 & 4 protons) (EC 1.6.5.3), no gene assigned.
- NADH [cytosol] + 5 H+ [cytosol] + methylmenaquinone 7 [cytosol] => NAD [cytosol] + methymenaquinol 7 [cytosol] + 4 H+ [extracellularC]. NADH dehydrogenase (methylmenaquinone-7 & 4 protons) (EC 1.6.5.3), no gene assigned.
- NADH [cytosol] + 4.5 H+ [cytosol] + Ubiquinone-8 [cytosol] => NAD [cytosol] + Ubiquinol-8 [cytosol] + 3.5 H+ [extracellularC]. NADH dehydrogenase (ubiquinone-8 & 3.5 protons) (EC 1.6.5.3), no gene assigned.
- Sulfite [boundary] <=> Sulfite [cytosol]. t_Sulfite, no gene assigned.

Subsystem: Transport